MapMan bin: Cell wall organisation > cutin and suberin > cutin polyester biosynthesis > lysophospholipase (BDG)
Species: Zoysia japonica ssp. nagirizaki
Database: MapMan bin assignment (PLAZA 5.0)
Identifier: 21.9.5.1
Parent bin: Cell wall organisation > cutin and suberin > cutin polyester biosynthesis

Genes assigned to this bin (7):
Zjn_sc00053.1.g00550.1.am.mk, Zjn_sc00001.1.g00530.1.sm.mk, Zjn_sc00067.1.g02280.1.am.mk, Zjn_sc00141.1.g00010.1.am.mk, Zjn_sc00141.1.g00030.1.am.mk, Zjn_sc00102.1.g01400.1.am.mk, Zjn_sc00067.1.g02270.1.am.mk
